Glycerophospholipid metabolism - Aequorivita ciconiae
KEGG pathway aev00564
Organism: Aequorivita ciconiae (Prokaryotes > Bacteria > Bacteroidota > Aequorivita)
Genes are placed on KEGG's reference pathway by orthology. The organism may not use every step.
Class: Metabolism > Lipid metabolism

[Phosphatidylethanolamine (PE) biosynthesis, PA => PS => PE (module M00093, complete in this genome)]
Step 1: Phosphatidate => CDP-diacylglycerol. CTP + Phosphatidate <=> Diphosphate + CDP-diacylglycerol (R01799, EC 2.7.7.41). Catalysed by phosphatidate cytidylyltransferase: EI546_00455.
Step 2: CDP-diacylglycerol => Phosphatidylserine. CDP-diacylglycerol + L-Serine <=> CMP + Phosphatidylserine (R01800, EC 2.7.8.8). Catalysed by CDP-diacylglycerol---serine O-phosphatidyltransferase: EI546_06845.
Step 3: Phosphatidylserine => Phosphatidylethanolamine. Phosphatidylserine <=> Phosphatidylethanolamine + CO2 (R02055, EC 4.1.1.65). Catalysed by phosphatidylserine decarboxylase: EI546_00450.

[Further reactions]
* 1,2-Diacyl-sn-glycerol => Phosphatidate. ATP + 1,2-Diacyl-sn-glycerol <=> ADP + Phosphatidate (R02240, EC 2.7.1.107). Catalysed by diacylglycerol kinase (ATP): EI546_00805, EI546_15465.
* sn-Glycerol 3-phosphate <=> Glycerone phosphate. sn-Glycerol 3-phosphate + NAD+ <=> Glycerone phosphate + NADH + H+ (R00842, EC 1.1.1.94). Catalysed by glycerol-3-phosphate dehydrogenase (NAD(P)+): EI546_12290.
* 1-Acyl-sn-glycerol 3-phosphate => Phosphatidate. Phosphatidate + CoA <=> 1-Acyl-sn-glycerol 3-phosphate + Acyl-CoA (R02241, EC 2.3.1.51). Catalysed by 1-acyl-sn-glycerol-3-phosphate acyltransferase: EI546_10235, EI546_12175.
* sn-Glycerol 3-phosphate <=> Glycerone phosphate. sn-Glycerol 3-phosphate + NADP+ <=> Glycerone phosphate + NADPH + H+ (R00844, EC 1.1.1.94). Catalysed by glycerol-3-phosphate dehydrogenase (NAD(P)+): EI546_12290.
* Phosphatidylglycerol => Cardiolipin. 2 Phosphatidylglycerol <=> Cardiolipin + Glycerol (R07390, EC 2.7.8.-). Catalysed by cardiolipin synthase A/B: cls (EI546_11660).

[Modules complete in this genome]
* Phosphatidylethanolamine (PE) biosynthesis, PA => PS => PE (M00093)
